L-arginine biosynthesis in Fusarium pseudocircinatum

Class: Amino-acid biosynthesis. Proteins placed by automatic annotation (unreviewed entries).

Sub-pathway: L-arginine from L-ornithine and carbamoyl phosphate
Step 3 of 3: argininosuccinate lyase (EC 4.3.2.1). Genes: FPCIR_14185 (A0A8H5KG72), FPCIR_13652 (A0A8H5KLV4)
  2-(N(omega)-L-arginino)succinate = fumarate + L-arginine [RHEA:24020]

Sub-pathway: N(2)-acetyl-L-ornithine from L-glutamate
Step 1 of 4: amino-acid N-acetyltransferase (EC 2.3.1.1). Genes: FPCIR_11682 (A0A8H5NTJ0)
  L-glutamate + acetyl-CoA = N-acetyl-L-glutamate + CoA + H(+) [RHEA:24292]
Step 1 of 4: amino-acid N-acetyltransferase (EC 2.3.1.1); glutamate N-acetyltransferase (EC 2.3.1.35). Genes: FPCIR_5294 (A0A8H5PAV0)
  L-glutamate + acetyl-CoA = N-acetyl-L-glutamate + CoA + H(+) [RHEA:24292]
  N(2)-acetyl-L-ornithine + L-glutamate = N-acetyl-L-glutamate + L-ornithine [RHEA:15349]
Step 2 of 4: acetylglutamate kinase (EC 2.7.2.8). Genes: FPCIR_2227 (A0A8H5PST5)
  N-acetyl-L-glutamate + ATP = N-acetyl-L-glutamyl 5-phosphate + ADP [RHEA:14629]

Not placed at a step:
Other members. Genes: FPCIR_9258 (A0A8H5L282), FPCIR_10935 (A0A8H5NUH7), FPCIR_5297 (A0A8H5PAT6), FPCIR_2977 (A0A8H5UV20), FPCIR_2417 (A0A8H5UWS1)
